# Oxidative phosphorylation - Clostridium taeniosporum
KEGG pathway ctae00190
Organism: Clostridium taeniosporum (Prokaryotes > Bacteria > Clostridia > Clostridium)
The steps and any description are KEGG's general ones. This genome's genes are matched to them by orthology.
Class: Metabolism > Energy metabolism

## Reactions
* Ubiquinone + NADH + H+ => Ubiquinol + NAD+. Ubiquinone + NADH + H+ + 4 H+ <=> Ubiquinol + NAD+ + 4 H+ (R11945, EC 7.1.1.2). Catalysed by NADH-quinone oxidoreductase subunit E: BGI42_08925; NADH-quinone oxidoreductase subunit F: BGI42_08920; NADH-quinone oxidoreductase subunit G: BGI42_08915.

## Other genes on the map
* BGI42_02250: F0F1 ATP synthase subunit alpha [K02111; EC 7.1.2.2, 7.2.2.1]
* atpD (BGI42_02260): F0F1 ATP synthase subunit beta [K02112; EC 7.1.2.2, 7.2.2.1]
* BGI42_02255: F0F1 ATP synthase subunit gamma [K02115]
* atpC (BGI42_02265): ATP synthase F1 subunit epsilon [K02114]
* BGI42_02230: F0F1 ATP synthase subunit A [K02108]
* atpF (BGI42_02240): ATP synthase F0 subunit B [K02109]
* atpE (BGI42_02235): ATP synthase F0 subunit C [K02110]
* BGI42_10885: ATP synthase subunit A [K02117; EC 7.1.2.2, 7.2.2.1]
* BGI42_10880: V-type ATP synthase subunit B [K02118]
* BGI42_10895: V-type ATP synthase subunit C [K02119]
* BGI42_10875: V-type ATP synthase subunit D [K02120]
* BGI42_10900: V-type ATP synthase subunit E [K02121]
* BGI42_10890: V-type ATP synthase subunit F [K02122]
* BGI42_10915: ATPase [K02107]
* BGI42_10910: V-type ATP synthase subunit I [K02123]
* BGI42_10905: V-type ATP synthase subunit K [K02124]
* BGI42_04120: manganese-dependent inorganic pyrophosphatase [K15986; EC 3.6.1.1]

## Modules complete in this genome
* V/A-type ATPase, prokaryotes (M00159)
